# Cell cycle organisation > DNA replication > preinitiation > MCM replicative DNA helicase complex > associated component BICE1

Organism: Coffea canephora
Source: MapMan bin assignment (PLAZA 5.0)

Genes assigned to this bin (1):
- Cc02_g19240

Identifier: 13.2.1.2.8
Parent bin: Cell cycle organisation > DNA replication > preinitiation > MCM replicative DNA helicase complex
